One subsystem of Hypericibacter-adhaerens (paromita98/RECONSTRUCTION-OF-GENOME-SCALE-METABOLIC-MODEL), a genome-scale metabolic model of Hypericibacter adhaerens: 20 reactions and 21 genes.

1. L-Tyrosine:tRNA(Tyr) ligase (AMP-forming), EC 6.1.1.1
   ATP + L-Tyrosine + tRNA(Tyr) <-> PPi + H+ + AMP + L-Tyrosyl-tRNA(Tyr)  (cytosol)
   Genes: NZ_CP042582_1_1639442_1638192
   KEGG R02918; MetaNetX MNXR105001

2. L-Alanine:tRNA(Ala) ligase (AMP-forming), EC 6.1.1.7
   ATP + L-Alanine + tRNA(Ala) <-> PPi + H+ + AMP + L-Alanyl-tRNA  (cytosol)
   Genes: NZ_CP042582_1_3855706_3853154
   KEGG R03038; MetaNetX MNXR107903

3. L-Arginine:tRNA(Arg) ligase (AMP-forming), EC 6.1.1.19
   ATP + L-Arginine + tRNA(Arg) <-> PPi + H+ + AMP + L-Arginyl-tRNA  (cytosol)
   Genes: NZ_CP042582_1_2331462_2333213
   KEGG R03646; MetaNetX MNXR95950

4. L-Asparagine:tRNA(Asn) ligase (AMP-forming), EC 6.1.1.22
   ATP + L-Asparagine + tRNA(Asn) <-> PPi + H+ + AMP + Asn-tRNA(Asn)  (cytosol)
   KEGG R03648; MetaNetX MNXR96064

5. L-Cysteine:tRNA(Cys) ligase (AMP-forming), EC 6.1.1.16
   ATP + L-Cysteine + tRNA(Cys) <-> PPi + H+ + AMP + L-Cysteinyl-tRNA(Cys)  (cytosol)
   Genes: NZ_CP042582_1_4053497_4052115
   KEGG R03650; MetaNetX MNXR97018

6. L-Glutamine:tRNA(Gln) ligase (AMP-forming), EC 6.1.1.18
   ATP + L-Glutamine + tRNA(Gln) <-> PPi + H+ + AMP + Gln-tRNA(Gln)  (cytosol)
   KEGG R03652; MetaNetX MNXR100257

7. Glycine:tRNA(Gly) ligase (AMP-forming), EC 6.1.1.14
   ATP + Glycine + tRNA(Gly) -> PPi + H+ + AMP + Glycyl-tRNA(Gly)  (cytosol)
   Genes: NZ_CP042582_1_1478853_1479725 and NZ_CP042582_1_1479981_1482029
   KEGG R03654; MetaNetX MNXR100365

8. L-Histidine:tRNA(His) ligase (AMP-forming), EC 6.1.1.21
   ATP + L-Histidine + tRNA(His) <-> PPi + H+ + AMP + L-Histidyl-tRNA(His)  (cytosol)
   Genes: NZ_CP042582_1_4705165_4703927
   KEGG R03655; MetaNetX MNXR100643

9. L-Isoleucine:tRNA(Ile) ligase (AMP-forming), EC 6.1.1.5
   ATP + L-Isoleucine + tRNA(Ile) -> PPi + H+ + AMP + L-Isoleucyl-tRNA(Ile)  (cytosol)
   Genes: NZ_CP042582_1_2315290_2317809 or NZ_CP042582_1_784843_787719
   KEGG R03656; MetaNetX MNXR100820

10. L-Leucine:tRNA(Leu) ligase (AMP-forming), EC 6.1.1.4
   ATP + L-Leucine + tRNA(Leu) <-> PPi + H+ + AMP + L-Leucyl-tRNA  (cytosol)
   Genes: NZ_CP042582_1_5616052_5613488
   KEGG R03657; MetaNetX MNXR101053

11. L-Methionine:tRNAMet ligase (AMP-forming), EC 6.1.1.10
   ATP + L-Methionine + tRNA(Met) <-> PPi + H+ + AMP + L-Methionyl-tRNA  (cytosol)
   Genes: NZ_CP042582_1_2487318_2488865
   KEGG R03659; MetaNetX MNXR101488

12. L-Phenylalanine:tRNA(Ala) ligase (AMP-forming), EC 6.1.1.20
   ATP + L-Phenylalanine + tRNA(Phe) <-> PPi + H+ + AMP + L-Phenylalanyl-tRNA(Phe)  (cytosol)
   Genes: NZ_CP042582_1_272882_274048 and NZ_CP042582_1_274057_276456
   KEGG R03660; MetaNetX MNXR102634

13. L-Proline:tRNA(Pro) ligase (AMP-forming), EC 6.1.1.15
   ATP + L-Proline + tRNA(Pro) <-> PPi + 2 H+ + AMP + L-Prolyl-tRNA(Pro)  (cytosol)
   Genes: NZ_CP042582_1_2596907_2595600
   KEGG R03661; MetaNetX MNXR103208

14. L-Serine:tRNA(Ser) ligase (AMP-forming), EC 6.1.1.11
   ATP + L-Serine + tRNA(Ser) <-> PPi + 2 H+ + AMP + L-Seryl-tRNA(Ser)  (cytosol)
   Genes: NZ_CP042582_1_2340080_2341345
   KEGG R03662; MetaNetX MNXR104350

15. L-Threonine:tRNA(Thr) ligase (AMP-forming), EC 6.1.1.3
   ATP + L-Threonine + tRNA(Thr) <-> PPi + 2 H+ + AMP + L-Threonyl-tRNA(Thr)  (cytosol)
   Genes: NZ_CP042582_1_266804_268741
   KEGG R03663; MetaNetX MNXR104848

16. L-Tryptophan -tRNA(Trp) ligase (AMP-forming), EC 6.1.1.2
   ATP + L-Tryptophan + tRNA(Trp) -> PPi + H+ + AMP + L-Tryptophanyl-tRNA(Trp)  (cytosol)
   Genes: NZ_CP042582_1_5804321_5805334
   KEGG R03664; MetaNetX MNXR104948

17. L-Valine:tRNAVal ligase (AMP-forming), EC 6.1.1.9
   ATP + L-Valine + tRNA(Val) <-> PPi + H+ + AMP + L-Valyl-tRNA(Val)  (cytosol)
   Genes: NZ_CP042582_1_2315290_2317809 or NZ_CP042582_1_784843_787719
   KEGG R03665; MetaNetX MNXR105186

18. L-Aspartate:tRNA(Asp) ligase (AMP-forming), EC 6.1.1.23, 6.1.1.12
   ATP + L-Aspartate + tRNA(Asp) <-> PPi + H+ + AMP + L-Aspartyl-tRNA(Asp)  (cytosol)
   Genes: NZ_CP042582_1_3465887_3464115
   KEGG R05577; MetaNetX MNXR96101

19. L-Glutamate:tRNA(Glu) ligase (AMP-forming), EC 6.1.1.17
   ATP + L-Glutamate + tRNA-Glu -> PPi + H+ + AMP + L-Glutamyl-tRNA-Glu  (cytosol)
   Genes: NZ_CP042582_1_2571174_2572562 or NZ_CP042582_1_4054850_4053540
   KEGG R05578; MetaNetX MNXR100295

20. Lysyl-tRNA synthetase, EC 6.1.1.6
   ATP + L-Lysine + tRNA(Lys) <-> PPi + H+ + AMP + L-Lysine-tRNA (Lys)  (cytosol)
   Genes: NZ_CP042582_1_4791978_4790467
   KEGG R03658; MetaNetX MNXR101264

Genes: NZ_CP042582_1_1639442_1638192, NZ_CP042582_1_3855706_3853154, NZ_CP042582_1_2331462_2333213, NZ_CP042582_1_4053497_4052115, NZ_CP042582_1_1478853_1479725, NZ_CP042582_1_1479981_1482029, NZ_CP042582_1_4705165_4703927, NZ_CP042582_1_2315290_2317809, NZ_CP042582_1_784843_787719, NZ_CP042582_1_5616052_5613488, NZ_CP042582_1_2487318_2488865, NZ_CP042582_1_272882_274048, NZ_CP042582_1_274057_276456, NZ_CP042582_1_2596907_2595600, NZ_CP042582_1_2340080_2341345, NZ_CP042582_1_266804_268741, NZ_CP042582_1_5804321_5805334, NZ_CP042582_1_3465887_3464115, NZ_CP042582_1_2571174_2572562, NZ_CP042582_1_4054850_4053540, NZ_CP042582_1_4791978_4790467

Subsystem: tRNA charging